Organism: Aspergillus alliaceus. Proteins placed by automatic annotation (unreviewed entries).

Member: pyridoxal 5'-phosphate synthase (glutamine hydrolyzing) (EC 4.3.3.6). Genes: SNZ1 (ETB97_009317, A0A5N7CPQ5)
  aldehydo-D-ribose 5-phosphate + D-glyceraldehyde 3-phosphate + L-glutamine = pyridoxal 5'-phosphate + L-glutamate + phosphate + 3 H2O + H(+) [RHEA:31507]

Pathway: pyridoxal 5'-phosphate biosynthesis (cofactor biosynthesis) in Aspergillus alliaceus.
